One subsystem of Gut microbiome atlas model msp_1838, a genome-scale metabolic model of unclassified Fusobacterium (metagenomic species pangenome msp_1838): 13 reactions.
The model file names no subsystems; reactions are grouped by the subsystem or pathway that their identifiers have in BiGG, VMH, KEGG or MetaCyc, so a group may be only a fragment of its pathway.

1. 2-Dehydro-3-deoxy-D-octonate-8-phosphate, EC 2.5.1.55, 4.1.2.16
   H2O + Phosphoenolpyruvate + D-Arabinose5-phosphate → Phosphate + H+ + 3-Deoxy-D-manno-octulosonate8-phosphate  (cytosol)

2. 3-Deoxy-D-manno-octulosonate-8-phosphate 8-phosphohydrolase, EC 3.1.3.45
   H2O + 3-Deoxy-D-manno-octulosonate8-phosphate → Phosphate + H+ + KDO  (cytosol)

3. CTP:3-deoxy-D-manno-octulosonate cytidylyltransferase, EC 2.7.7.38
   CTP + KDO → PPi + CMP-KDO  (cytosol)

4. 3-deoxy-D-manno-octulosonic acid transferase, EC 2.-.-.-
   CMP-KDO + Lipid IV(A) ⇌ CMP + KDO-lipid IV(A)  (cytosol)

5. 3-deoxy-D-manno-octulosonic acid transferase, EC 2.-.-.-
   CMP-KDO + KDO-lipid IV(A) ⇌ CMP + kdo2-lipid iva  (cytosol)

6. Endotoxin Synthesis (lauroyl transferase), EC 2.3.1.-
   kdo2-lipid iva + Dodecanoyl-ACP → Lauroyl-KDO2-lipid IV(A) + ACP  (cytosol)

7. UDP-3-O-acetylglucosamine deacetylase, EC 3.5.1.-
   H2O + UDP-3-O-(beta-hydroxymyristoyl)-N-acetylglucosamine → Acetate + UDP-3-O-(beta-hydroxymyristoyl)-D-glucosamine  (cytosol)

8. ATP:2,3,2',3'-tetrakis(3-hydroxytetradecanoyl)-D-glucosaminyl-beta-, EC 2.7.1.130
   ATP + Lipid A disaccharide → ADP + Lipid IV(A)  (cytosol)

9. sedoheptulose 7-phosphate isomerase, EC 5.-.-.-
   Sedoheptulose7-phosphate ⇌ D-Glycero-D-manno-heptose7-phosphate  (cytosol)

10. D-glycero-D-manno-heptose 7-phosphate kinase, EC 2.7.-.-, 2.7.1.-
   ATP + D-Glycero-D-manno-heptose7-phosphate → ADP + D-Glycero-D-manno-heptose1-7-bisphosphate  (cytosol)

11. D-glycero-D-manno-heptose 1,7-bisphosphate phosphatase, EC 3.1.-.-
   H2O + D-Glycero-D-manno-heptose1-7-bisphosphate → Phosphate + H+ + D-Glycero-D-manno-heptose1-phosphate  (cytosol)

12. D-glycero-D-manno-hepose 1-phosphate adenyltransferase, EC 2.7.-.-, 2.7.7.-
   ATP + D-Glycero-D-manno-heptose1-phosphate ⇌ PPi + ADP-D-glycero-D-manno-heptose  (cytosol)

13. ADP-D-glycero-D-manno-heptose 6-epimerase, EC 5.1.3.20
   ADP-D-glycero-D-manno-heptose ⇌ ADP-L-glycero-D-manno-heptose  (cytosol)

Subsystem: Lipopolysaccharide biosynthesis